BCL2L2: predicted functional interactions
Reactome functional interaction network. Organism: Homo sapiens.

BCL2L2 has a predicted functional interaction (classifier score) with BAD (0.92), BAK1 (0.92), BAX (0.91), BID (0.92), BIK (0.89), BMF (0.92), HRK (0.89), PINK1 (0.89), PMAIP1 (0.92).